Leucine Biosynthesis (SMP0394690)

Organism: Neisseria subflava NJ9703
Category: Metabolite Pathway / Metabolic
Propagated by homology from SMP0000831

Description
Leucine biosynthesis involves a five-step conversion process starting with the valine precursor 2-keto-isovalerate interacting with acetyl-CoA and water through a 2-isopropylmalate synthase resulting in Coenzyme A, hydrogen Ion and 2-isopropylmalic acid. The latter compound reacts with isopropylmalate isomerase which dehydrates the compound resulting in a Isopropylmaleate. This compound reacts with water through a isopropylmalate isomerase resulting in 3-isopropylmalate. This compound interacts with a NAD-driven D-malate / 3-isopropylmalate dehydrogenase results in 2-isopropyl-3-oxosuccinate. This compound interacts spontaneously with hydrogen resulting in the release of carbon dioxide and ketoleucine. Ketoleucine interacts in a reversible reaction with L-glutamic acid through a branched-chain amino-acid aminotransferase resulting in Oxoglutaric acid and L-leucine. L-leucine can then be exported outside the cytoplasm through a transporter: L-amino acid efflux transporter. In the final step, ketoleucine can be catalyzed to form L-leucine by branched-chain amino-acid aminotransferase (IlvE) and tyrosine aminotransferase (TryB). L-Glutamic acid can also be transformed into oxoglutaric acid by these two enzymes. Tyrosine aminotransferase can be suppressed by lecuine, and inhibited by 2-keto-isovarlerate and its end product, tyrosine. 2-ketoisocaproate can not be introduced if 2-keto-isovarlerate inhibit TyrB and IlvE is absent.

Reactions among these elements
1. 3-Isopropylmalate + NAD => NADH + Hydrogen Ion + 2-Isopropyl-3-oxosuccinate; catalyst: 3-isopropylmalate dehydrogenase
2. 2-Isopropyl-3-oxosuccinate + Hydrogen Ion => Carbon dioxide + Ketoleucine
3. 3-Methyl-2-oxovaleric acid + Water + Acetyl-CoA => Coenzyme A + Hydrogen Ion + 2-Isopropylmalic acid; catalyst: 2-isopropylmalate synthase

Compounds and other labels in the diagram
2-Isopropyl-3-oxosuccinate; 2-Isopropylmalic acid; 3-Isopropylmalate; 3-isopropylmalate dehydratase small subunit ; 3-isopropylmalate dehydrogenase ; 3-Methyl-2-oxovaleric acid; Acetyl-CoA; Isopropylmaleate; Ketoleucine; L-Glutamic acid; L-Leucine; NAD; NADH; Oxoglutaric acid